# Chromatin organisation > organelle machinery > plastid nucleoid-associated activities > regulatory protein (TCP34)

Organism: Lactuca sativa
Source: MapMan bin assignment (PLAZA 5.0)

Genes assigned to this bin (1):
- Lsat_1_v5_gn_8_152220

Identifier: 12.6.2.2
Parent bin: Chromatin organisation > organelle machinery > plastid nucleoid-associated activities
